A KEGG organism pathway
Organism: Candidatus Chlorohelix allophototropha (Prokaryotes > Bacteria > Chloroflexota > Chlorohelix)
The steps and any description are KEGG's general ones. This genome's genes are matched to them by orthology.

Reactions:
- 1D-myo-Inositol 3-phosphate => myo-Inositol. 1D-myo-Inositol 3-phosphate + H2O <=> myo-Inositol + Orthophosphate (R01187, EC 3.1.3.25). Catalysed by myo-inositol-1(or 4)-monophosphatase: OZ401_004424.
- Inositol 1-phosphate => myo-Inositol. Inositol 1-phosphate + H2O <=> myo-Inositol + Orthophosphate (R01185, EC 3.1.3.25). Catalysed by myo-inositol-1(or 4)-monophosphatase: OZ401_004424.
- Glycerone phosphate => D-Glyceraldehyde 3-phosphate. D-Glyceraldehyde 3-phosphate <=> Glycerone phosphate (R01015, EC 5.3.1.1). Catalysed by triosephosphate isomerase (TIM): tpiA (OZ401_004106).
- myo-Inositol 4-phosphate => myo-Inositol. myo-Inositol 4-phosphate + H2O <=> myo-Inositol + Orthophosphate (R01186, EC 3.1.3.25). Catalysed by myo-inositol-1(or 4)-monophosphatase: OZ401_004424.
- D-Glucose 6-phosphate <=> 1D-myo-Inositol 3-phosphate (R07324, EC 5.5.1.4). Catalysed by myo-inositol-1-phosphate synthase: OZ401_003661.

The pathway described above: Inositol phosphate metabolism - Candidatus Chlorohelix allophototropha
KEGG pathway call00562
Class: Metabolism > Carbohydrate metabolism
